RNA processing > pre-mRNA splicing > spliceosome-associated non-snRNP MOS4-associated complex (MAC) > associated components > component CRN/MAC10
Malus domestica, MapMan bin assignment (PLAZA 5.0)

Identifier: 16.2.5.2.6
Parent bin: RNA processing > pre-mRNA splicing > spliceosome-associated non-snRNP MOS4-associated complex (MAC) > associated components

Genes assigned to this bin (4):
- MD14G1121300
- MD08G1045500
- MD06G1102000
- MD08G1044800
